Organism: Actinomadura madurae. Proteins placed by automatic annotation (unreviewed entries).

Sub-pathway: cob(II)yrinate a,c-diamide from precorrin-2 (aerobic route)
Step 9 of 10: hydrogenobyrinic acid a,c-diamide synthase (glutamine-hydrolyzing) (EC 6.3.5.9). Genes: cobB (SAMN04489713_107309, A0A1I5IFH7)
  hydrogenobyrinate + 2 L-glutamine + 2 ATP + 2 H2O = hydrogenobyrinate a,c-diamide + 2 L-glutamate + 2 ADP + 2 phosphate + 2 H(+) [RHEA:12544]

Sub-pathway: adenosylcobalamin from cob(II)yrinate a,c-diamide
Step 2 of 7: corrinoid adenosyltransferase (EC 2.5.1.17). Genes: B0BLQ4, SAMN04489713_12689 (A0A1I5XDW7)
  2 cob(II)alamin + reduced [electron-transfer flavoprotein] + 2 ATP = 2 adenosylcob(III)alamin + 2 triphosphate + oxidized [electron-transfer flavoprotein] + 3 H(+) [RHEA:28671]
  2 cob(II)yrinate a,c diamide + reduced [electron-transfer flavoprotein] + 2 ATP = 2 adenosylcob(III)yrinate a,c-diamide + 2 triphosphate + oxidized [electron-transfer flavoprotein] + 3 H(+) [RHEA:11528]
Step 5 of 7: adenosylcobinamide-phosphate guanylyltransferase (EC 2.7.7.62); adenosylcobinamide kinase (EC 2.7.1.156). Genes: SAMN04489713_101566 (A0A1I4WXV5)
  adenosylcob(III)inamide phosphate + GTP + H(+) = adenosylcob(III)inamide-GDP + diphosphate [RHEA:22712]
  adenosylcob(III)inamide + ATP = adenosylcob(III)inamide phosphate + ADP + H(+) [RHEA:15769]
  adenosylcob(III)inamide + GTP = adenosylcob(III)inamide phosphate + GDP + H(+) [RHEA:15765]
Step 7 of 7: adenosylcobinamide-GDP ribazoletransferase (EC 2.7.8.26). Genes: cobS (SAMN04489713_101565, A0A1I4WXK9)
  alpha-ribazole 5'-phosphate + adenosylcob(III)inamide-GDP = adenosylcob(III)alamin 5'-phosphate + GMP + H(+) [RHEA:23560]
  alpha-ribazole + adenosylcob(III)inamide-GDP = adenosylcob(III)alamin + GMP + H(+) [RHEA:16049]

Not placed at a step:
Other members. Genes: SAMN04489713_107315 (A0A1I5IFP3), SAMN04489713_107317 (A0A1I5IFY2), SAMN04489713_107313 (A0A1I5IGJ0), SAMN04489713_107314 (A0A1I5IGK9), SAMN04489713_107316 (A0A1I5IGV7), cobD (SAMN04489713_110117, A0A1I5KS02), cobQ (SAMN04489713_110118, A0A1I5KT26), SAMN04489713_110147 (A0A1I5KV54), SAMN04489713_110148 (A0A1I5KV83)

Pathway: adenosylcobalamin biosynthesis (cofactor biosynthesis) in Actinomadura madurae.
